MapMan bin: Coenzyme metabolism > thiamine pyrophosphate biosynthesis
Species: Petunia axillaris
Database: MapMan bin assignment (PLAZA 5.0)
Identifier: 7.2
Parent bin: Coenzyme metabolism
Child terms with annotated genes: Coenzyme metabolism > thiamine pyrophosphate biosynthesis > hydroxymethylpyrimidine diphosphate biosynthesis (6); Coenzyme metabolism > thiamine pyrophosphate biosynthesis > thiazole biosynthesis (3); Coenzyme metabolism > thiamine pyrophosphate biosynthesis > thiamine diphosphokinase (1)

Coenzyme metabolism > thiamine pyrophosphate biosynthesis > hydroxymethylpyrimidine diphosphate biosynthesis (6):
Peaxi162Scf00011g00635, Peaxi162Scf00043g00272, Peaxi162Scf00156g00620, Peaxi162Scf00451g00511, Peaxi162Scf00216g00033, Peaxi162Scf00077g00094

Coenzyme metabolism > thiamine pyrophosphate biosynthesis > thiazole biosynthesis (3):
Peaxi162Scf00247g00721, Peaxi162Scf00536g00711, Peaxi162Scf01086g00142

Coenzyme metabolism > thiamine pyrophosphate biosynthesis > thiamine diphosphokinase (1):
Peaxi162Scf00001g04911
